UDP-alpha-D-glucuronate biosynthesis in Pleomorphomonas carboxyditropha

Class: Nucleotide-sugar biosynthesis. Proteins placed by automatic annotation (unreviewed entries).

Sub-pathway: UDP-alpha-D-glucuronate from UDP-alpha-D-glucose
Step 1 of 1: UDP-glucose 6-dehydrogenase (EC 1.1.1.22). Genes: CJ014_17950 (A0A2G9WP54)
  UDP-alpha-D-glucose + 2 NAD(+) + H2O = UDP-alpha-D-glucuronate + 2 NADH + 3 H(+) [RHEA:23596]
